Alpha-ribazole biosynthesis in Streptomyces netropsis

Class: Nucleoside biosynthesis. Proteins placed by automatic annotation (unreviewed entries).

Sub-pathway: alpha-ribazole from 5,6-dimethylbenzimidazole
Step 1 of 2: nicotinate-nucleotide--dimethylbenzimidazole phosphoribosyltransferase (EC 2.4.2.21). Genes: cobT (FHS38_002541, A0A7W7LA82), FHS38_000669 (A0A7W7PDK3)
  5,6-dimethylbenzimidazole + nicotinate beta-D-ribonucleotide = alpha-ribazole 5'-phosphate + nicotinate + H(+) [RHEA:11196]
